MapMan bin: RNA processing > pre-mRNA splicing > spliceosome-associated non-snRNP MOS4-associated complex (MAC) > associated components > component Bud31
Species: Coffea canephora
Database: MapMan bin assignment (PLAZA 5.0)
Identifier: 16.2.5.2.9
Parent bin: RNA processing > pre-mRNA splicing > spliceosome-associated non-snRNP MOS4-associated complex (MAC) > associated components

Genes assigned to this bin (2):
- Cc06_g20940
- Cc11_g05680
